Organism: Mycena chlorophos. Proteins placed by automatic annotation (unreviewed entries).

Other members. Genes: HMN09_01417900 (A0A8H6RUQ0), HMN09_01280400 (A0A8H6S1M4), HMN09_00971300 (A0A8H6SHW0), HMN09_00956700 (A0A8H6SJX2), HMN09_00889000 (A0A8H6SRC7), HMN09_00636300 (A0A8H6T7Q8), HMN09_00299600 (A0A8H6TIJ4), HMN09_00247300 (A0A8H6TK99), HMN09_00316400 (A0A8H6TLX1), HMN09_00225300 (A0A8H6TNH1), HMN09_00067900 (A0A8H6TW87), HMN09_01042100 (A0A8H6VY82), HMN09_00539000 (A0A8H6WEN8), HMN09_00254900 (A0A8H6WHU0)

Pathway: glycosylphosphatidylinositol-anchor biosynthesis (glycolipid biosynthesis) in Mycena chlorophos.
